Organism: Caldilinea aerophila DSM 14535 = NBRC 104270. Proteins placed by automatic annotation (unreviewed entries).

Member: N-acetylmuramic acid 6-phosphate etherase (EC 4.2.1.126). Genes: murQ (CLDAP_22080, I0I4R0)
  N-acetyl-D-muramate 6-phosphate + H2O = N-acetyl-D-glucosamine 6-phosphate + (R)-lactate [RHEA:26410]

Pathway: N-acetylmuramate degradation (amino-sugar metabolism) in Caldilinea aerophila DSM 14535 = NBRC 104270.
